Organism: Aurantimonas manganoxydans SI85-9A1. Proteins placed by automatic annotation (unreviewed entries).

Member: 3-hydroxyisobutyrate dehydrogenase (EC 1.1.1.31). Genes: SI859A1_02850 (Q1YGH6)
  3-hydroxy-2-methylpropanoate + NAD(+) = 2-methyl-3-oxopropanoate + NADH + H(+) [RHEA:17681]

Pathway: L-valine degradation (amino-acid degradation) in Aurantimonas manganoxydans SI85-9A1.
